Bacterial secretion system - Entomospira entomophila
KEGG pathway eet03070
Organism: Entomospira entomophila (Prokaryotes > Bacteria > Spirochaetota > Entomospira)
Genes are placed on KEGG's reference pathway by orthology. The organism may not use every step.
Only part of this genome's gene assignments is listed here.
Class: Environmental Information Processing > Membrane transport

[Genes]
secA (PVA45_00895): preprotein translocase subunit SecA [K03070; EC 7.4.2.8]
secE (PVA45_02185): preprotein translocase subunit SecE [K03073]
secG (PVA45_04105): preprotein translocase subunit SecG [K03075]
secY (PVA45_01740): preprotein translocase subunit SecY [K03076]
ffh (PVA45_06215): signal recognition particle subunit SRP54 [K03106; EC 3.6.5.4]
ftsY (PVA45_04795): fused signal recognition particle receptor [K03110]
yajC (PVA45_03670): preprotein translocase subunit YajC [K03210]
yidC (PVA45_03650): YidC/Oxa1 family membrane protein insertase [K03217]
secD (PVA45_03675): SecD/SecF fusion protein [K12257]
